NAD(+) biosynthesis in Trichoderma reesei QM6a

Class: Cofactor biosynthesis. Proteins placed by automatic annotation (unreviewed entries).

Sub-pathway: nicotinate D-ribonucleotide from nicotinate
Step 1 of 1: nicotinate phosphoribosyltransferase (EC 6.3.4.21). Genes: TRIREDRAFT_122641 (G0RNE8)
  5-phospho-alpha-D-ribose 1-diphosphate + nicotinate + ATP + H2O = nicotinate beta-D-ribonucleotide + ADP + phosphate + diphosphate [RHEA:36163]

Sub-pathway: quinolinate from L-kynurenine
Step 1 of 3: kynurenine 3-monooxygenase (EC 1.14.13.9). Genes: BNA4 (TRIREDRAFT_122074, G0RKD8)
  L-kynurenine + NADPH + O2 + H(+) = 3-hydroxy-L-kynurenine + NADP(+) + H2O [RHEA:20545]
Step 2 of 3: kynureninase (EC 3.7.1.3). Genes: BNA5 (TRIREDRAFT_44628, G0R7X2)
  3-hydroxy-L-kynurenine + H2O = 3-hydroxyanthranilate + L-alanine + H(+) [RHEA:25143]
  L-kynurenine + H2O = anthranilate + L-alanine + H(+) [RHEA:16813]
Step 3 of 3: 3-hydroxyanthranilate 3,4-dioxygenase (EC 1.13.11.6). Genes: BNA1 (TRIREDRAFT_71039, G0RXI9)
  3-hydroxyanthranilate + O2 = (2Z,4Z)-2-amino-3-carboxymuconate 6-semialdehyde [RHEA:17953]

Sub-pathway: nicotinate D-ribonucleotide from quinolinate
Step 1 of 1: nicotinate-nucleotide diphosphorylase (carboxylating) (EC 2.4.2.19). Genes: TRIREDRAFT_65411 (G0RPS4)
  nicotinate beta-D-ribonucleotide + CO2 + diphosphate = quinolinate + 5-phospho-alpha-D-ribose 1-diphosphate + 2 H(+) [RHEA:12733]

Sub-pathway: deamido-NAD(+) from nicotinate D-ribonucleotide
Step 1 of 1: nicotinate-nucleotide adenylyltransferase (EC 2.7.7.18); nicotinamide-nucleotide adenylyltransferase (EC 2.7.7.1). Genes: TRIREDRAFT_31869 (G0R6W3), TRIREDRAFT_31551 (G0R775)
  nicotinate beta-D-ribonucleotide + ATP + H(+) = deamido-NAD(+) + diphosphate [RHEA:22860]
  beta-nicotinamide D-ribonucleotide + ATP + H(+) = diphosphate + NAD(+) [RHEA:21360]

Sub-pathway: NAD(+) from deamido-NAD(+) (L-Gln route)
Step 1 of 1: NAD(+) synthase (glutamine-hydrolyzing) (EC 6.3.5.1). Genes: TRIREDRAFT_54071 (G0R8C9)
  deamido-NAD(+) + L-glutamine + ATP + H2O = L-glutamate + AMP + diphosphate + NAD(+) + H(+) [RHEA:24384]
